Organism: Mus musculus (translated from human by orthology)
Evidence: text mining, prediction, high-throughput screens or automatic expansion of pathway diagrams; not curated as such by hand

Text-mined or predicted regulation:
1. Transcription factors without a cited paper, each regulates transcription of [this gene product]: Ctcf, E2f4, Foxp1 [PAZAR, DoRothEA confidence D]; Egr1, Fosl1, Gabpa, Znf263 [ENCODE-proximal]; Elf5, Elk1, Six5, Zbtb11 [ReMap, DoRothEA confidence D]; Znf592 [ARACNe-GTEx, ReMap, DoRothEA confidence C]

Target: Zfp646
Identifier: Q6NV66
Protein name: Zinc finger protein 646